Vitamin B12 metabolism in Propionibacterium acidifaciens F0233
Subsystem of AGORA2 Propionibacterium acidifaciens F0233, a genome-scale metabolic model of Propionibacterium acidifaciens F0233, version 2.01. It holds 20 reactions and 13 genes.
Reactions are grouped by the subsystem they have in other AGORA2 strains.

- ATP + Cobinamide + proton <=> Adenosyl cobinamide + triphosphate(5-) in the cytoplasm. Cobinamide adenyltransferase (EC 2.5.1.17), encoded by HMPREF0682_RS03865. MetaNetX MNXR81868.
- Adenosyl cobinamide + ATP => Adenosyl cobinamide phosphate + ADP + proton in the cytoplasm. Adenosyl cobinamide kinase (EC 2.7.1.156), encoded by HMPREF0682_RS03810. MetaNetX MNXR81559.
- Adenosyl cobinamide phosphate + GTP + proton => Adenosine-GDP-cobinamide + Diphosphate in the cytoplasm. Adenosyl cobinamide phosphate guanyltransferase (EC 2.7.1.156), encoded by HMPREF0682_RS03810. MetaNetX MNXR356.
- Adenosine-GDP-cobinamide + N1-(alpha-D-ribosyl)-5,6-dimethylbenzimidazole => Adenosylcobalamin + GMP + proton in the cytoplasm. Adenosylcobalamin 5-phosphate synthase (EC 3.1.3.73), encoded by HMPREF0682_RS03805. MetaNetX MNXR81563.
- Adenosyl cobinamide + GTP => Adenosyl cobinamide phosphate + GDP + proton in the cytoplasm. Adenosyl cobinamide kinase (GTP) (EC 2.7.1.156), encoded by HMPREF0682_RS03810. MetaNetX MNXR85460.
- S-Adenosyl-L-methionine + cobalt-precorrin 3 => S-Adenosyl-L-homocysteine + cobalt-precorrin 4 in the cytoplasm. precorrin-3B C17-methyltransferase (EC 2.1.1.131), encoded by HMPREF0682_RS05695. MetaNetX MNXR68567.
- S-Adenosyl-L-methionine + Precorrin 1 <=> S-Adenosyl-L-homocysteine + dihydrosirohydrochlorin in the cytoplasm. S adenosyl L methionine precorrin 1 C methyltransferase, encoded by HMPREF0682_RS05690 or HMPREF0682_RS07900 or HMPREF0682_RS10560. MetaNetX MNXR6043.
- S-Adenosyl-L-methionine + Uroporphyrinogen III <=> S-Adenosyl-L-homocysteine + proton + Precorrin 1 in the cytoplasm. S adenosyl L methionine uroporphyrinogen III C methyltransferase, encoded by HMPREF0682_RS05690 or HMPREF0682_RS10560 or HMPREF0682_RS07900. MetaNetX MNXR5475.
- S-Adenosyl-L-methionine + cobalt-precorrin 4 => S-Adenosyl-L-homocysteine + cobalt-precorrin 5 + proton in the cytoplasm. precorrin-4 C11-methyltransferase (EC 2.1.1.133), encoded by HMPREF0682_RS05700. MetaNetX MNXR68568.
- cobalt-precorrin 8 <=> Cobyrinate in the cytoplasm. precorrin-8X methylmutase (EC 5.4.1.2), encoded by HMPREF0682_RS00190. MetaNetX MNXR82041.
- 2 S-Adenosyl-L-methionine + Coproporphyrinogen III => 2 Carbon dioxide + 2 5-Deoxyadenosine + 2 L-methionine + Protoporphyrinogen IX in the cytoplasm. Oxygen Independent coproporphyrinogen-III oxidase (EC 1.3.99.22), no gene assigned. MetaNetX MNXR1273.
- 2 Cob(II)yrinate a,c diamide + Nicotinamide adenine dinucleotide - reduced => 2 Cob(I)yrinate a,c diamide + proton + Nicotinamide adenine dinucleotide in the cytoplasm. cob(II)yrinic acid a,c-diamide reductase (EC 1.16.8.1), encoded by HMPREF0682_RS02690 or HMPREF0682_RS00685. MetaNetX MNXR71302.
- ATP + Cob(I)yrinate a,c diamide + proton => Adenosyl cobyrinate diamide + triphosphate(5-) in the cytoplasm. cob(I)yrinic acid a,c-diamide adenosyltransferase (EC 2.5.1.17), encoded by HMPREF0682_RS03865. MetaNetX MNXR82082.
- Adenosyl cobyrinate diamide + 4 ATP + 4 L-glutamine + 4 Water => adenosyl-cobyric acid + 4 ADP + 4 L-glutamate + 4 proton + 4 hydrogenphosphate in the cytoplasm. adenosylcobyric acid synthase (glutamine-hydrolysing) (EC 6.3.5.10), encoded by HMPREF0682_RS03870. MetaNetX MNXR81554.
- S-Adenosyl-L-methionine + Precorrin 3B => S-Adenosyl-L-homocysteine + 3 proton + Precorrin 4 in the cytoplasm. precorrin-3B C17-methyltransferase (EC 2.1.1.131), encoded by HMPREF0682_RS05695. MetaNetX MNXR4114.
- S-Adenosyl-L-methionine + Precorrin 4 => S-Adenosyl-L-homocysteine + proton + Precorrin 5 in the cytoplasm. precorrin-4 C11-methyltransferase (EC 2.1.1.133), encoded by HMPREF0682_RS05700. MetaNetX MNXR4113.
- proton + Precorrin 8 => Hydrogenobyrinate in the cytoplasm. precorrin-8X methylmutase (EC 5.4.1.2), encoded by HMPREF0682_RS00190. MetaNetX MNXR83577.
- N1-(5-Phospho-alpha-D-ribosyl)-5,6-dimethylbenzimidazole + Water => hydrogenphosphate + N1-(alpha-D-ribosyl)-5,6-dimethylbenzimidazole in the cytoplasm. alpha-ribazole 5-phosphate phosphatase (EC 3.1.3.-), no gene assigned. MetaNetX MNXR4671.
- Co2+ + sirohydrochlorin => cobalt-precorrin 2 + proton in the cytoplasm. sirohydrochlorin cobaltochelatase, irreversible (EC 4.99.1.3), encoded by HMPREF0682_RS05690. MetaNetX MNXR85382.
- Fe2+ + sirohydrochlorin => 3 proton + Siroheme in the cytoplasm. sirohydrochlorin ferrochelatase (EC 2.1.1.107, 1.3.1.76, 4.99.1.4), encoded by HMPREF0682_RS12670. MetaNetX MNXR69900.

Genes: HMPREF0682_RS03810, HMPREF0682_RS03870, HMPREF0682_RS03805, HMPREF0682_RS03865, HMPREF0682_RS05695, HMPREF0682_RS05700, HMPREF0682_RS00190, HMPREF0682_RS02690, HMPREF0682_RS00685, HMPREF0682_RS05690, HMPREF0682_RS07900, HMPREF0682_RS10560, HMPREF0682_RS12670